GMP biosynthesis in Mesorhizobium australicum WSM2073

Class: Purine metabolism. Proteins placed by automatic annotation (unreviewed entries).

Sub-pathway: GMP from XMP (L-Gln route)
Step 1 of 1: GMP synthase (glutamine-hydrolyzing) (EC 6.3.5.2). Genes: guaA (Mesau_02669, L0KM67)
  XMP + L-glutamine + ATP + H2O = GMP + L-glutamate + AMP + diphosphate + 2 H(+) [RHEA:11680]
